One subsystem of GAPFILLING (hanpo-GEM), a genome-scale metabolic model of Ogataea polymorpha: 576 reactions and 262 genes (part 2 of 4).

161. citrate to cis-aconitate(3-), EC 4.2.1.3
   citrate ⇌ cis-aconitate + H2O  (mitochondrion)
   Genes: Hanpo2_17490 or Hanpo2_86856
   Note: Included by getModelFromHomology

162. cis-aconitate(3-) to isocitrate, EC 4.2.1.3
   cis-aconitate + H2O ⇌ isocitrate  (mitochondrion)
   Genes: Hanpo2_17490 or Hanpo2_86856
   Note: Included by getModelFromHomology

163. isocitrate dehydrogenase (NAD+), EC 1.1.1.41
   isocitrate + NAD → 2-oxoglutarate + carbon dioxide + NADH  (mitochondrion)
   Genes: (Hanpo2_92893 and Hanpo2_48849) or Hanpo2_48849 or Hanpo2_92893 or Hanpo2_95351
   Note: Included by getModelFromHomology

164. oxoglutarate dehydrogenase (lipoamide), EC 1.2.4.2, 1.8.1.4, 2.3.1.61
   2-oxoglutarate + H+ + lipoamide → carbon dioxide + S(8)-succinyldihydrolipoamide  (mitochondrion)
   Genes: (Hanpo2_17478 and Hanpo2_91309 and Hanpo2_17421) or Hanpo2_17421 or (Hanpo2_17478 and Hanpo2_91309 and Hanpo2_17421)
   Note: Included by getModelFromHomology

165. oxoglutarate dehydrogenase (dihydrolipoamide S-succinyltransferase), EC 1.2.4.2, 1.8.1.4, 2.3.1.61
   coenzyme A + S(8)-succinyldihydrolipoamide → dihydrolipoamide + succinyl-CoA  (mitochondrion)
   Genes: (Hanpo2_17478 and Hanpo2_91309 and Hanpo2_17421) or Hanpo2_17421 or (Hanpo2_17478 and Hanpo2_91309 and Hanpo2_17421)
   Note: Included by getModelFromHomology

166. glycine-cleavage complex (lipoamide), EC 1.2.4.2, 1.4.4.2, 1.8.1.4, 2.1.2.10, 2.3.1.61
   dihydrolipoamide + NAD → H+ + lipoamide + NADH  (mitochondrion)
   Genes: (Hanpo2_17478 and Hanpo2_91309 and Hanpo2_17421) or Hanpo2_17421 or (Hanpo2_17478 and Hanpo2_91309 and Hanpo2_17421)
   Note: Included by getModelFromHomology

167. 5-aminolevulinate synthase, EC 2.3.1.37
   H+ + L-glycine + succinyl-CoA → 5-aminolevulinate + carbon dioxide + coenzyme A  (mitochondrion)
   Genes: Hanpo2_17147
   Note: Included by getModelFromHomology

168. succinate-CoA ligase (ADP-forming), EC 6.2.1.5
   ADP + phosphate + succinyl-CoA → ATP + coenzyme A + succinate  (mitochondrion)
   Genes: Hanpo2_17475 and Hanpo2_52668
   Note: Included by getModelFromHomology

169. succinate dehydrogenase (ubiquinone-6), EC 1.3.5.1
   succinate + ubiquinone-6 ⇌ fumarate + ubiquinol-6  (mitochondrion)
   Genes: Hanpo2_102895 or (Hanpo2_7791 and Hanpo2_15471 and Hanpo2_15785 and Hanpo2_99253) or Hanpo2_102895 or (Hanpo2_7791 and Hanpo2_15785 and Hanpo2_15471 and Hanpo2_99253) or Hanpo2_102895 or (Hanpo2_7791 and Hanpo2_15471 and Hanpo2_15785 and Hanpo2_99253)
   Note: Included by getModelFromHomology

170. fumarase, EC 4.2.1.2
   fumarate + H2O ⇌ (S)-malate  (mitochondrion)
   Genes: Hanpo2_16971
   Note: Included by getModelFromHomology

171. malate dehydrogenase, EC 1.1.1.37
   (S)-malate + NAD ⇌ H+ + NADH + oxaloacetate  (mitochondrion)
   Genes: Hanpo2_16957 or Hanpo2_83598
   Note: Included by getModelFromHomology

172. 2-methylcitrate synthase, EC 2.3.3.1
   H2O + oxaloacetate + propionyl-CoA → 2-methylcitrate + coenzyme A + H+  (mitochondrion)
   Genes: Hanpo2_16058
   Note: Included by getModelFromHomology

173. valine transaminase, mitochondiral, EC 2.6.1.42
   2-oxoglutarate + L-valine ⇌ 3-methyl-2-oxobutanoate + L-glutamate  (mitochondrion)
   Genes: Hanpo2_15169
   Note: Included by getModelFromHomology

174. 3-methyl-2-oxobutanoate hydroxymethyltransferase, EC 2.1.2.11
   3-methyl-2-oxobutanoate + 5,10-methylenetetrahydrofolate + H2O → 2-dehydropantoate + THF  (mitochondrion)
   Genes: Hanpo2_97555
   Note: Included by getModelFromHomology

175. glycine hydroxymethyltransferase, EC 2.1.2.1
   L-serine + THF ⇌ 5,10-methylenetetrahydrofolate + H2O + L-glycine  (mitochondrion)
   Genes: Hanpo2_16103 or Hanpo2_24994
   Note: Included by getModelFromHomology

176. ornithine transacetylase, EC 2.3.1.1, 2.3.1.35
   L-glutamate + N(2)-acetyl-L-ornithine → N-acetyl-L-glutamate + ornithine  (mitochondrion)
   Genes: Hanpo2_93702
   Note: Included by getModelFromHomology

177. N-acteylglutamate synthase, EC 2.3.1.1, 2.3.1.35
   acetyl-CoA + L-glutamate → coenzyme A + H+ + N-acetyl-L-glutamate  (mitochondrion)
   Genes: Hanpo2_93702
   Note: Included by getModelFromHomology

178. isocitrate dehydrogenase, EC 1.1.1.42
   isocitrate + NADP(+) → 2-oxoglutarate + carbon dioxide + NADPH  (mitochondrion)
   Genes: Hanpo2_16487 or Hanpo2_75230
   Note: Included by getModelFromHomology

179. acetyl-CoA C-acetyltransferase, EC 2.3.1.9
   2 acetyl-CoA → acetoacetyl-CoA + coenzyme A  (mitochondrion)
   Genes: Hanpo2_16634 or Hanpo2_16634 or Hanpo2_16634 or Hanpo2_93183 or Hanpo2_16634 or Hanpo2_93183
   Note: Included by getModelFromHomology

180. aldehyde dehydrogenase (indole-3-acetaldehyde, NADP), EC 1.2.1.5
   H2O + indol-3-ylacetaldehyde + NADP(+) → 2 H+ + indole-3-acetate + NADPH  (mitochondrion)
   Genes: Hanpo2_16609 or Hanpo2_16656 or Hanpo2_16764 or Hanpo2_50694 or Hanpo2_92047 or Hanpo2_92307 or Hanpo2_94101
   Note: Included by getModelFromHomology

181. 3-isopropylmalate dehydratase, EC 4.2.1.33
   (2R,3S)-3-isopropylmalate ⇌ 2-isopropylmaleic acid + H2O  (cytoplasm)
   Genes: Hanpo2_81353
   Note: Included by getModelFromHomology

182. 3-isopropylmalate dehydrogenase, EC 1.1.1.85
   (2R,3S)-3-isopropylmalate + NAD → (2S)-2-isopropyl-3-oxosuccinate + H+ + NADH  (cytoplasm)
   Genes: Hanpo2_17429
   Note: Included by getModelFromHomology

183. 2-oxo-4-methyl-3-carboxypentanoate decarboxylation, EC 2.6.1.42
   (2S)-2-isopropyl-3-oxosuccinate + H+ → 4-methyl-2-oxopentanoate + carbon dioxide  (cytoplasm)
   Genes: Hanpo2_15169
   Note: Included by getModelFromHomology

184. 4-hydroxy-L-threonine synthase, EC 4.2.3.1
   4-(phosphonooxy)-L-threonine + H2O → 4-hydroxy-L-threonine + phosphate  (cytoplasm)
   Genes: Hanpo2_15166
   Note: Included by getModelFromHomology

185. acetyl-CoA C-acyltransferase (palmitoyl-CoA), EC 2.3.1.16
   3-oxooctadecanoyl-CoA + coenzyme A → acetyl-CoA + palmitoyl-CoA  (peroxisome)
   Genes: Hanpo2_16634 or Hanpo2_93183
   Note: Included by getModelFromHomology

186. citrate synthase, peroxisomal, EC 2.3.3.16
   acetyl-CoA + H2O + oxaloacetate → citrate + coenzyme A + H+  (peroxisome)
   Genes: Hanpo2_16058
   Note: Included by getModelFromHomology

187. malate synthase, EC 2.3.3.9
   acetyl-CoA + glyoxylate + H2O → (S)-malate + coenzyme A + H+  (peroxisome)
   Genes: Hanpo2_98584
   Note: Included by getModelFromHomology

188. malate dehydrogenase, peroxisomal, EC 1.1.1.37
   (S)-malate + NAD ⇌ H+ + NADH + oxaloacetate  (peroxisome)
   Genes: Hanpo2_16957 or Hanpo2_83598
   Note: Included by getModelFromHomology

189. aspartate transaminase, EC 2.6.1.1
   2-oxoglutarate + L-aspartate ⇌ L-glutamate + oxaloacetate  (peroxisome)
   Genes: Hanpo2_15884 or Hanpo2_96725
   Note: Included by getModelFromHomology

190. tyrosine transaminase, EC 2.6.1.1
   3-(4-hydroxyphenyl)pyruvate + L-glutamate → 2-oxoglutarate + L-tyrosine  (peroxisome)
   Genes: Hanpo2_15884 or Hanpo2_96725
   Note: Included by getModelFromHomology

191. L-erythro-4-hydroxyglutamate:2-oxoglutarate aminotransferase, EC 2.6.1.1
   2-oxoglutarate + erythro-4-hydroxy-L-glutamic acid → 4-hydroxy-2-oxoglutarate + L-glutamate  (peroxisome)
   Genes: Hanpo2_15884 or Hanpo2_96725
   Note: Included by getModelFromHomology

192. acyl-CoA oxidase (hexadecanoyl-CoA), EC 1.3.3.6
   oxygen + palmitoyl-CoA → hexadec-2-enoyl-CoA + hydrogen peroxide  (peroxisome)
   Genes: Hanpo2_15513
   Note: Included by getModelFromHomology

193. acetyl-CoA C-acyltransferase (tetracosanoyl-CoA), EC 2.3.1.16
   3-oxohexacosanoyl-CoA + coenzyme A → acetyl-CoA + tetracosanoyl-CoA  (peroxisome)
   Genes: Hanpo2_16634 or Hanpo2_93183
   Note: Included by getModelFromHomology

194. acyl-CoA oxidase (tetracosanoyl-CoA), EC 1.3.3.6
   oxygen + tetracosanoyl-CoA → hydrogen peroxide + trans-tetracos-2-enoyl-CoA  (peroxisome)
   Genes: Hanpo2_15513
   Note: Included by getModelFromHomology

195. acetyl-CoA C-acyltransferase (myristoyl-CoA), EC 2.3.1.16
   3-oxopalmitoyl-CoA + coenzyme A → acetyl-CoA + myristoyl-CoA  (peroxisome)
   Genes: Hanpo2_16634 or Hanpo2_93183
   Note: Included by getModelFromHomology

196. acyl-CoA oxidase (tetradecanoyl-CoA), EC 1.3.3.6
   myristoyl-CoA + oxygen → hydrogen peroxide + trans-tetradec-2-enoyl-CoA  (peroxisome)
   Genes: Hanpo2_15513
   Note: Included by getModelFromHomology

197. acetyl-CoA C-acyltransferase (lauroyl-CoA), EC 2.3.1.16
   3-oxotetradecanoyl-CoA + coenzyme A → acetyl-CoA + lauroyl-CoA  (peroxisome)
   Genes: Hanpo2_16634 or Hanpo2_93183
   Note: Included by getModelFromHomology

198. acyl-CoA oxidase (dodecanoyl-CoA), EC 1.3.3.6
   lauroyl-CoA + oxygen → hydrogen peroxide + trans-dodec-2-enoyl-CoA  (peroxisome)
   Genes: Hanpo2_15513
   Note: Included by getModelFromHomology

199. acetyl-CoA C-acyltransferase (octanoyl-CoA), EC 2.3.1.16
   3-oxodecanoyl-CoA + coenzyme A → acetyl-CoA + octanoyl-CoA  (peroxisome)
   Genes: Hanpo2_16634 or Hanpo2_93183
   Note: Included by getModelFromHomology

200. acyl-CoA oxidase (octanoyl-CoA), EC 1.3.3.6
   octanoyl-CoA + oxygen → hydrogen peroxide + trans-oct-2-enoyl-CoA  (peroxisome)
   Genes: Hanpo2_15513
   Note: Included by getModelFromHomology

201. acetyl-CoA C-acyltransferase (decanoyl-CoA), EC 2.3.1.16
   3-oxolauroyl-CoA + coenzyme A → acetyl-CoA + decanoyl-CoA  (peroxisome)
   Genes: Hanpo2_16634 or Hanpo2_93183
   Note: Included by getModelFromHomology

202. acyl-CoA oxidase (decanoyl-CoA), EC 1.3.3.6
   decanoyl-CoA + oxygen → hydrogen peroxide + trans-dec-2-enoyl-CoA  (peroxisome)
   Genes: Hanpo2_15513
   Note: Included by getModelFromHomology

203. acetyl-CoA synthetase nuclear, EC 6.2.1.1
   acetate + ATP + coenzyme A → acetyl-CoA + AMP + diphosphate  (nucleus)
   Genes: Hanpo2_15301 or Hanpo2_15387
   Note: Included by getModelFromHomology

204. acyl-CoA oxidase (hexacosanoyl-CoA), EC 1.3.3.6
   hexacosanoyl-CoA + oxygen → hydrogen peroxide + trans-hexacos-2-enoyl-CoA  (peroxisome)
   Genes: Hanpo2_15513
   Note: Included by getModelFromHomology

205. adenosine monophosphate deaminase, EC 3.5.4.6
   AMP + H+ + H2O → ammonium + IMP  (cytoplasm)
   Genes: Hanpo2_96086
   Note: Included by getModelFromHomology

206. adenylate kinase, EC 2.7.4.3
   AMP + ATP → 2 ADP  (cytoplasm)
   Genes: Hanpo2_23810 or Hanpo2_6139 or Hanpo2_74692 or Hanpo2_99034
   Note: Included by getModelFromHomology

207. adenylate kinase, EC 2.7.4.10
   AMP + ATP → 2 ADP  (mitochondrion)
   Genes: Hanpo2_23810 or Hanpo2_6139 or Hanpo2_74692
   Note: Included by getModelFromHomology

208. adenylate kinase (GTP), EC 2.7.4.10
   AMP + GTP ⇌ ADP + GDP  (mitochondrion)
   Genes: Hanpo2_23810 or Hanpo2_6139 or Hanpo2_74692
   Note: Included by getModelFromHomology

209. mitochondrial alcohol dehydrogenase, EC 1.1.1.1
   acetaldehyde + H+ + NADH → ethanol + NAD  (mitochondrion)
   Genes: Hanpo2_15412 or Hanpo2_82460
   Note: Included by getModelFromHomology

210. aldehyde dehydrogenase (2-methylbutanol, NAD), EC 1.1.1.1
   2-methylbutanal + H+ + NADH → 2-methylbutanol + NAD  (mitochondrion)
   Genes: Hanpo2_15412 or Hanpo2_82460
   Note: Included by getModelFromHomology

211. aldehyde dehydrogenase (2-phenylethanol, NAD), EC 1.1.1.-, 1.1.1.1, 1.1.1.284
   H+ + NADH + phenylacetaldehyde → 2-phenylethanol + NAD  (cytoplasm)
   Genes: Hanpo2_15412 or Hanpo2_82460 or Hanpo2_97210
   Note: Included by getModelFromHomology

212. aldehyde dehydrogenase (2-phenylethanol, NAD), EC 1.1.1.1
   H+ + NADH + phenylacetaldehyde → 2-phenylethanol + NAD  (mitochondrion)
   Genes: Hanpo2_15412 or Hanpo2_82460
   Note: Included by getModelFromHomology

213. aldehyde dehydrogenase (2-phenylethanol, NADP), EC 1.1.1.2
   H+ + NADPH + phenylacetaldehyde → 2-phenylethanol + NADP(+)  (cytoplasm)
   Genes: Hanpo2_15478 or Hanpo2_15480 or Hanpo2_16382 or Hanpo2_16921 or Hanpo2_81378
   Note: Included by getModelFromHomology

214. aldehyde dehydrogenase (3-aminopropanal, NAD), EC 1.2.1.3
   3-aminopropanal + H2O + NAD → beta-alanine + 2 H+ + NADH  (cytoplasm)
   Genes: Hanpo2_16609 or Hanpo2_16656 or Hanpo2_16764 or Hanpo2_50694 or Hanpo2_92047 or Hanpo2_92307 or Hanpo2_94101 or Hanpo2_98060
   Note: Included by getModelFromHomology

215. aldehyde dehydrogenase (acetylaldehyde, NAD), EC 1.2.1.5
   acetaldehyde + H2O + NAD → acetate + 2 H+ + NADH  (mitochondrion)
   Genes: Hanpo2_16609 or Hanpo2_16656 or Hanpo2_16764 or Hanpo2_50694 or Hanpo2_92047 or Hanpo2_92307 or Hanpo2_94101
   Note: Included by getModelFromHomology

216. aldehyde dehydrogenase (indole-3-acetaldehyde, NAD), EC 1.2.1.5
   H2O + indol-3-ylacetaldehyde + NAD → 2 H+ + indole-3-acetate + NADH  (mitochondrion)
   Genes: Hanpo2_16609 or Hanpo2_16656 or Hanpo2_16764 or Hanpo2_50694 or Hanpo2_92047 or Hanpo2_92307 or Hanpo2_94101
   Note: Included by getModelFromHomology

217. aldehyde dehydrogenase (isoamyl alcohol, NAD), EC 1.1.1.1
   3-methylbutanal + H+ + NADH → isoamylol + NAD  (mitochondrion)
   Genes: Hanpo2_15412 or Hanpo2_82460
   Note: Included by getModelFromHomology

218. aldehyde dehydrogenase (isobutyl alcohol, NAD), EC 1.1.1.1
   H+ + isobutyraldehyde + NADH → isobutanol + NAD  (mitochondrion)
   Genes: Hanpo2_15412 or Hanpo2_82460
   Note: Included by getModelFromHomology

219. aldehyde dehydrogenase (phenylacetaldehyde, NAD), EC 1.2.1.3
   H2O + NAD + phenylacetaldehyde → 2 H+ + NADH + phenylacetic acid  (cytoplasm)
   Genes: Hanpo2_16609 or Hanpo2_16656 or Hanpo2_16764 or Hanpo2_50694 or Hanpo2_92047 or Hanpo2_92307 or Hanpo2_94101
   Note: Included by getModelFromHomology

220. aldehyde dehydrogenase (tryptophol, NAD), EC 1.1.1.1
   H+ + indol-3-ylacetaldehyde + NADH → NAD + tryptophol  (mitochondrion)
   Genes: Hanpo2_15412 or Hanpo2_82460
   Note: Included by getModelFromHomology

221. Aminobutyraldehyde dehydrogenase, EC 1.2.1.5
   4-aminobutanal + H2O + NAD → gamma-aminobutyrate + 2 H+ + NADH  (mitochondrion)
   Genes: Hanpo2_16609 or Hanpo2_16656 or Hanpo2_16764 or Hanpo2_50694 or Hanpo2_92047 or Hanpo2_92307 or Hanpo2_94101
   Note: Included by getModelFromHomology

222. asparagine synthase (glutamine-hydrolysing), EC 6.3.5.4
   ATP + H2O + L-aspartate + L-glutamine → AMP + diphosphate + H+ + L-asparagine + L-glutamate  (cytoplasm)
   Genes: Hanpo2_96855
   Note: Included by getModelFromHomology

223. aspartate kinase, EC 2.7.2.4
   ATP + L-aspartate → 4-phospho-L-aspartate + ADP  (cytoplasm)
   Genes: Hanpo2_76258
   Note: Included by getModelFromHomology

224. aspartate-semialdehyde dehydrogenase, EC 1.2.1.11
   4-phospho-L-aspartate + H+ + NADPH → L-aspartate 4-semialdehyde + NADP(+) + phosphate  (cytoplasm)
   Genes: Hanpo2_17263
   Note: Included by getModelFromHomology

225. homoserine dehydrogenase (NADH), EC 1.1.1.3
   H+ + L-aspartate 4-semialdehyde + NADH → L-homoserine + NAD  (cytoplasm)
   Genes: Hanpo2_15378
   Note: Included by getModelFromHomology

226. homoserine kinase, EC 2.7.1.39
   ATP + L-homoserine → ADP + H+ + O-phospho-L-homoserine  (cytoplasm)
   Genes: Hanpo2_74411
   Note: Included by getModelFromHomology

227. threonine synthase, EC 4.2.3.1
   H2O + O-phospho-L-homoserine → L-threonine + phosphate  (cytoplasm)
   Genes: Hanpo2_15166
   Note: Included by getModelFromHomology

228. threonine aldolase, EC 4.1.2.48
   L-threonine → acetaldehyde + L-glycine  (cytoplasm)
   Genes: Hanpo2_16983 or Hanpo2_45989
   Note: Included by getModelFromHomology

229. homoserine dehydrogenase (NADP), EC 1.1.1.3
   H+ + L-aspartate 4-semialdehyde + NADPH → L-homoserine + NADP(+)  (cytoplasm)
   Genes: Hanpo2_15378
   Note: Included by getModelFromHomology

230. C-5 sterol desaturase, EC 1.14.19.20
   episterol + H+ + NADPH + oxygen → ergosta-5,7,24(28)-trien-3beta-ol + 2 H2O + NADP(+)  (cytoplasm)
   Genes: Hanpo2_76469
   Note: Included by getModelFromHomology

231. catalase, EC 1.11.1.6
   2 hydrogen peroxide → 2 H2O + oxygen  (cytoplasm)
   Genes: Hanpo2_95533
   Note: Included by getModelFromHomology

232. catalase, EC 1.11.1.6
   2 hydrogen peroxide → 2 H2O + oxygen  (peroxisome)
   Genes: Hanpo2_95533
   Note: Included by getModelFromHomology

233. cis-prenyltransferase step 01, EC 2.5.1.87
   farnesyl diphosphate + isopentenyl diphosphate → diphosphate + geranylgeranyl diphosphate  (lipid particle)
   Genes: Hanpo2_15141 or Hanpo2_16304
   Note: Included by getModelFromHomology

234. cis-prenyltransferase step 02, EC 2.5.1.87
   geranylgeranyl diphosphate + isopentenyl diphosphate → diphosphate + pentaprenyl diphosphate  (lipid particle)
   Genes: Hanpo2_15141 or Hanpo2_16304
   Note: Included by getModelFromHomology

235. cis-prenyltransferase step 03, EC 2.5.1.87
   isopentenyl diphosphate + pentaprenyl diphosphate → diphosphate + hexaprenyl diphosphate  (lipid particle)
   Genes: Hanpo2_15141 or Hanpo2_16304
   Note: Included by getModelFromHomology

236. cis-prenyltransferase step 04, EC 2.5.1.87
   hexaprenyl diphosphate + isopentenyl diphosphate → diphosphate + heptaprenyl diphosphate  (lipid particle)
   Genes: Hanpo2_15141 or Hanpo2_16304
   Note: Included by getModelFromHomology

237. cis-prenyltransferase step 05, EC 2.5.1.87
   heptaprenyl diphosphate + isopentenyl diphosphate → diphosphate + octaprenyl diphosphate  (lipid particle)
   Genes: Hanpo2_15141 or Hanpo2_16304
   Note: Included by getModelFromHomology

238. cis-prenyltransferase step 06, EC 2.5.1.87
   isopentenyl diphosphate + octaprenyl diphosphate → diphosphate + nonaprenyl diphosphate  (lipid particle)
   Genes: Hanpo2_15141 or Hanpo2_16304
   Note: Included by getModelFromHomology

239. cis-prenyltransferase step 07, EC 2.5.1.87
   isopentenyl diphosphate + nonaprenyl diphosphate → decaprenyl diphosphate + diphosphate  (lipid particle)
   Genes: Hanpo2_15141 or Hanpo2_16304
   Note: Included by getModelFromHomology

240. cis-prenyltransferase step 08, EC 2.5.1.87
   decaprenyl diphosphate + isopentenyl diphosphate → diphosphate + undecaprenyl diphosphate  (lipid particle)
   Genes: Hanpo2_15141 or Hanpo2_16304
   Note: Included by getModelFromHomology

241. cis-prenyltransferase step 09, EC 2.5.1.87
   isopentenyl diphosphate + undecaprenyl diphosphate → diphosphate + dodecaprenyl diphosphate  (lipid particle)
   Genes: Hanpo2_15141 or Hanpo2_16304
   Note: Included by getModelFromHomology

242. cis-prenyltransferase step 10, EC 2.5.1.87
   dodecaprenyl diphosphate + isopentenyl diphosphate → diphosphate + tridecaprenyl diphosphate  (lipid particle)
   Genes: Hanpo2_15141 or Hanpo2_16304
   Note: Included by getModelFromHomology

243. cis-prenyltransferase step 11, EC 2.5.1.87
   isopentenyl diphosphate + tridecaprenyl diphosphate → diphosphate + tetradecaprenyl diphosphate  (lipid particle)
   Genes: Hanpo2_15141 or Hanpo2_16304
   Note: Included by getModelFromHomology

244. cis-prenyltransferase step 12, EC 2.5.1.87
   isopentenyl diphosphate + tetradecaprenyl diphosphate → diphosphate + pentadecaprenyl diphosphate  (lipid particle)
   Genes: Hanpo2_15141 or Hanpo2_16304
   Note: Included by getModelFromHomology

245. cis-prenyltransferase step 13, EC 2.5.1.87
   isopentenyl diphosphate + pentadecaprenyl diphosphate → diphosphate + hexadecaprenyl diphosphate  (lipid particle)
   Genes: Hanpo2_15141 or Hanpo2_16304
   Note: Included by getModelFromHomology

246. cis-prenyltransferase step 14, EC 2.5.1.87
   hexadecaprenyl diphosphate + isopentenyl diphosphate ⇌ diphosphate + heptadecaprenyl diphosphate  (lipid particle)
   Genes: Hanpo2_15141 or Hanpo2_16304
   Note: Included by getModelFromHomology

247. cis-prenyltransferase step 15, EC 2.5.1.87
   heptadecaprenyl diphosphate + isopentenyl diphosphate ⇌ diphosphate + octadecaprenyl diphosphate  (lipid particle)
   Genes: Hanpo2_15141 or Hanpo2_16304
   Note: Included by getModelFromHomology

248. cis-prenyltransferase step 16, EC 2.5.1.87
   isopentenyl diphosphate + octadecaprenyl diphosphate → diphosphate + nonadecaprenyl diphosphate  (lipid particle)
   Genes: Hanpo2_15141 or Hanpo2_16304
   Note: Included by getModelFromHomology

249. cis-prenyltransferase step 17, EC 2.5.1.87
   isopentenyl diphosphate + nonadecaprenyl diphosphate → diphosphate + icosaprenyl diphosphate  (lipid particle)
   Genes: Hanpo2_15141 or Hanpo2_16304
   Note: Included by getModelFromHomology

250. cis-prenyltransferase step 18, EC 2.5.1.87
   icosaprenyl diphosphate + isopentenyl diphosphate → diphosphate + henicosaprenyl diphosphate  (lipid particle)
   Genes: Hanpo2_15141 or Hanpo2_16304
   Note: Included by getModelFromHomology

251. cis-prenyltransferase step 19, EC 2.5.1.87
   henicosaprenyl diphosphate + isopentenyl diphosphate → diphosphate + docosaprenyl diphosphate  (lipid particle)
   Genes: Hanpo2_15141 or Hanpo2_16304
   Note: Included by getModelFromHomology

252. citrate to cis-aconitate(3-), cytoplasmic, EC 4.2.1.3
   citrate ⇌ cis-aconitate + H2O  (cytoplasm)
   Genes: Hanpo2_17490 or Hanpo2_86856
   Note: Included by getModelFromHomology

253. cis-aconitate(3-) to isocitrate, EC 4.2.1.3
   cis-aconitate + H2O ⇌ isocitrate  (cytoplasm)
   Genes: Hanpo2_17490 or Hanpo2_86856
   Note: Included by getModelFromHomology

254. isocitrate lyase, EC 4.1.3.1, 4.1.3.30
   isocitrate → glyoxylate + succinate  (cytoplasm)
   Genes: Hanpo2_17519 or Hanpo2_23470 or Hanpo2_86209
   Note: Included by getModelFromHomology

255. cystathionine gamma-synthase, EC 2.5.1.48
   L-cysteine + O-acetyl-L-homoserine → acetate + H+ + L-cystathionine  (cytoplasm)
   Genes: Hanpo2_15783
   Note: Included by getModelFromHomology

256. cystathionine b-lyase, EC 4.4.1.8
   H2O + L-cystathionine → ammonium + L-homocysteine + pyruvate  (cytoplasm)
   Genes: Hanpo2_47169
   Note: Included by getModelFromHomology

257. 5-methyltetrahydropteroyltriglutamate-homocysteine S-methyltransferase, EC 2.1.1.14
   5-methyltetrahydropteroyltri-L-glutamic acid + L-homocysteine → L-methionine + tetrahydropteroyltri-L-glutamic acid  (cytoplasm)
   Genes: Hanpo2_17032
   Note: Included by getModelFromHomology

258. methionine adenosyltransferase, EC 2.5.1.6
   ATP + H2O + L-methionine → diphosphate + phosphate + S-adenosyl-L-methionine  (cytoplasm)
   Genes: Hanpo2_9131
   Note: Included by getModelFromHomology

259. S-adenosyl-methionine delta-24-sterol-c-methyltransferase, EC 2.1.1.41
   S-adenosyl-L-methionine + zymosterol → fecosterol + H+ + S-adenosyl-L-homocysteine  (cytoplasm)
   Genes: Hanpo2_98634
   Note: Included by getModelFromHomology

260. uroporphyrinogen methyltransferase, EC 2.1.1.107
   2 S-adenosyl-L-methionine + uroporphyrinogen III → H+ + precorrin-2 + 2 S-adenosyl-L-homocysteine  (cytoplasm)
   Genes: Hanpo2_15927
   Note: Included by getModelFromHomology

261. methionine synthase, EC 2.1.1.14
   5-methyltetrahydrofolate + L-homocysteine → H+ + L-methionine + THF  (cytoplasm)
   Genes: Hanpo2_17032
   Note: Included by getModelFromHomology

262. formaldehyde dehydrogenase, EC 1.1.1.-, 1.1.1.1, 1.1.1.284
   formaldehyde + glutathione + NAD → H+ + NADH + S-formylglutathione  (cytoplasm)
   Genes: Hanpo2_97210
   Note: Included by getModelFromHomology

263. glucan 1,4-alpha-glucosidase, EC 2.4.1.25, 3.2.1.33
   glycogen + H2O → D-glucose  (cytoplasm)
   Genes: Hanpo2_88763
   Note: Included by getModelFromHomology

264. hexokinase (D-glucose:ATP), EC 2.7.1.1, 2.7.1.2
   ATP + D-glucose → ADP + D-glucose 6-phosphate + H+  (cytoplasm)
   Genes: Hanpo2_51058 or Hanpo2_99403
   Note: Included by getModelFromHomology

265. phosphoglucomutase, EC 5.4.2.2
   D-glucose 6-phosphate ⇌ D-glucose 1-phosphate  (cytoplasm)
   Genes: Hanpo2_102034
   Note: Included by getModelFromHomology

266. glutamate-5-semialdehyde dehydrogenase, EC 1.2.1.41
   H+ + L-gamma-glutamyl phosphate + NADPH → L-glutamic 5-semialdehyde + NADP(+) + phosphate  (cytoplasm)
   Genes: Hanpo2_16996
   Note: Included by getModelFromHomology

267. glycogen phosphorylase, EC 2.4.1.1
   glycogen + phosphate → D-glucose 1-phosphate  (cytoplasm)
   Genes: Hanpo2_15696
   Note: Included by getModelFromHomology

268. GTP cyclohydrolase II, EC 3.5.4.25
   GTP + 3 H2O → 2,5-diamino-4-hydroxy-6-(5-phosphoribosylamino)pyrimidine + diphosphate + formate + 2 H+  (cytoplasm)
   Genes: Hanpo2_16289
   Note: Included by getModelFromHomology

269. hexokinase (D-fructose:ATP), EC 2.7.1.1
   ATP + D-fructose → ADP + D-fructose 6-phosphate + H+  (cytoplasm)
   Genes: Hanpo2_51058 or Hanpo2_99403
   Note: Included by getModelFromHomology

270. hexokinase (D-mannose:ATP), EC 2.7.1.1
   ATP + D-mannose → ADP + D-mannose 6-phosphate + H+  (cytoplasm)
   Genes: Hanpo2_51058 or Hanpo2_99403
   Note: Included by getModelFromHomology

271. phosphomannomutase, EC 5.4.2.8
   D-mannose 1-phosphate ⇌ D-mannose 6-phosphate  (cytoplasm)
   Genes: Hanpo2_90468
   Note: Included by getModelFromHomology

272. isocitrate dehydrogenase (NADP+), peroxisomal, EC 1.1.1.42
   isocitrate + NADP(+) → 2-oxoglutarate + carbon dioxide + NADPH  (peroxisome)
   Genes: Hanpo2_16487 or Hanpo2_75230
   Note: Included by getModelFromHomology

273. itaconate-CoA ligase (ADP-forming), EC 6.2.1.5
   ATP + coenzyme A + itaconate ⇌ ADP + itaconyl-CoA + phosphate  (mitochondrion)
   Genes: Hanpo2_17475 and Hanpo2_52668
   Note: Included by getModelFromHomology

274. L-allo-threonine aldolase, EC 4.1.2.48
   L-allothreonine → acetaldehyde + L-glycine  (cytoplasm)
   Genes: Hanpo2_16983 or Hanpo2_45989
   Note: Included by getModelFromHomology

275. L-hydroxyproline reductase (NADP), EC 1.5.1.2
   1-pyrroline-3-hydroxy-5-carboxylic acid + 2 H+ + NADPH → L-proline + NADP(+)  (cytoplasm)
   Genes: Hanpo2_15878
   Note: Included by getModelFromHomology

276. L-threonine deaminase, EC 4.3.1.19
   L-threonine → 2-oxobutanoate + ammonium  (mitochondrion)
   Genes: Hanpo2_15860
   Note: Included by getModelFromHomology

277. 2-aceto-2-hydroxybutanoate synthase, EC 2.2.1.6
   2-oxobutanoate + H+ + pyruvate → (S)-2-acetyl-2-hydroxybutanoate + carbon dioxide  (mitochondrion)
   Genes: (Hanpo2_15610 and Hanpo2_15448) or Hanpo2_15448
   Note: Included by getModelFromHomology

278. ketol-acid reductoisomerase (2-aceto-2-hydroxybutanoate), EC 1.1.1.86
   (S)-2-acetyl-2-hydroxybutanoate + H+ + NADPH → (2R,3R)-2,3-dihydroxy-3-methylpentanoate + NADP(+)  (mitochondrion)
   Genes: Hanpo2_44799
   Note: Included by getModelFromHomology

279. dihydroxy-acid dehydratase (2,3-dihydroxy-3-methylpentanoate), EC 4.2.1.9
   (2R,3R)-2,3-dihydroxy-3-methylpentanoate → (S)-3-methyl-2-oxopentanoate + H2O  (mitochondrion)
   Genes: Hanpo2_103051
   Note: Included by getModelFromHomology

280. lanosterol synthase, EC 5.4.99.7
   (S)-2,3-epoxysqualene → lanosterol  (cytoplasm)
   Genes: Hanpo2_16559
   Note: Included by getModelFromHomology

281. cytochrome P450 lanosterol 14-alpha-demethylase (NADP), EC 1.14.13.70, 1.6.2.4
   2 H+ + lanosterol + 3 NADPH + 3 oxygen → 4,4-dimethyl-5alpha-cholesta-8,14,24-trien-3beta-ol + formate + 4 H2O + 3 NADP(+)  (cytoplasm)
   Genes: Hanpo2_16318 and Hanpo2_16447
   Note: Included by getModelFromHomology

282. C-14 sterol reductase, EC 1.3.1.70
   4,4-dimethyl-5alpha-cholesta-8,14,24-trien-3beta-ol + H+ + NADPH → 14-demethyllanosterol + NADP(+)  (cytoplasm)
   Genes: Hanpo2_24996
   Note: Included by getModelFromHomology

283. mannose-1-phosphate guanylyltransferase, EC 2.7.7.13
   D-mannose 1-phosphate + GTP + H+ → diphosphate + GDP-alpha-D-mannose  (cytoplasm)
   Genes: Hanpo2_92206
   Note: Included by getModelFromHomology

284. methylisocitrate lyase, EC 4.1.3.30
   (2S,3R)-3-hydroxybutane-1,2,3-tricarboxylic acid → pyruvate + succinate  (mitochondrion)
   Genes: Hanpo2_17519 or Hanpo2_23470 or Hanpo2_86209
   Note: Included by getModelFromHomology

285. acetolactate synthase, EC 2.2.1.6
   H+ + 2 pyruvate → 2-acetyllactic acid + carbon dioxide  (mitochondrion)
   Genes: (Hanpo2_15610 and Hanpo2_15448) or Hanpo2_15448
   Note: Included by getModelFromHomology

286. acetohydroxy acid isomeroreductase, EC 1.1.1.86
   2-acetyllactic acid + H+ + NADPH → (R)-2,3-dihydroxy-3-methylbutanoate + NADP(+)  (mitochondrion)
   Genes: Hanpo2_44799
   Note: Included by getModelFromHomology

287. dihydroxy-acid dehydratase (2,3-dihydroxy-3-methylbutanoate), EC 4.2.1.9
   (R)-2,3-dihydroxy-3-methylbutanoate → 3-methyl-2-oxobutanoate + H2O  (mitochondrion)
   Genes: Hanpo2_103051
   Note: Included by getModelFromHomology

288. pyruvate dehydrogenase, EC 1.2.4.1, 1.8.1.4, 2.3.1.12
   coenzyme A + NAD + pyruvate → acetyl-CoA + carbon dioxide + NADH  (mitochondrion)
   Genes: (Hanpo2_15670 and Hanpo2_16822 and Hanpo2_91309 and Hanpo2_16409 and Hanpo2_15951) or Hanpo2_16409 or Hanpo2_17478
   Note: Included by getModelFromHomology

289. nucleoside diphosphate kinase, EC 2.7.4.6
   ATP + dADP → ADP + dATP  (cytoplasm)
   Genes: Hanpo2_16755
   Note: Included by getModelFromHomology

290. nucleoside diphosphate kinase, EC 2.7.4.6
   ATP + dCDP → ADP + dCTP  (cytoplasm)
   Genes: Hanpo2_16755
   Note: Included by getModelFromHomology

291. nucleoside diphosphate kinase, EC 2.7.4.6
   ATP + dGDP → ADP + dGTP  (cytoplasm)
   Genes: Hanpo2_16755
   Note: Included by getModelFromHomology

292. nucleoside diphosphate kinase, EC 2.7.4.6
   ATP + dTDP → ADP + dTTP  (cytoplasm)
   Genes: Hanpo2_16755
   Note: Included by getModelFromHomology

293. nucleoside diphosphate kinase, EC 2.7.4.6
   ATP + GDP → ADP + GTP  (cytoplasm)
   Genes: Hanpo2_16755
   Note: Included by getModelFromHomology

294. nucleoside diphosphate kinase, EC 2.7.4.6
   ATP + IDP → ADP + ITP  (cytoplasm)
   Genes: Hanpo2_16755
   Note: Included by getModelFromHomology

295. nucleoside diphosphate kinase, EC 2.7.4.6
   ATP + dIDP ⇌ ADP + dITP  (cytoplasm)
   Genes: Hanpo2_16755
   Note: Included by getModelFromHomology

296. nucleoside diphosphate kinase, EC 2.7.4.6
   ATP + dUDP ⇌ ADP + dUTP  (cytoplasm)
   Genes: Hanpo2_16755
   Note: Included by getModelFromHomology

297. nucleoside-diphosphate kinase (ATP:UDP), EC 2.7.4.6
   ATP + UDP → ADP + UTP  (cytoplasm)
   Genes: Hanpo2_16755
   Note: Included by getModelFromHomology

298. porphobilinogen synthase, EC 4.2.1.24
   2 5-aminolevulinate → H+ + 2 H2O + porphobilinogen  (cytoplasm)
   Genes: Hanpo2_88236
   Note: Included by getModelFromHomology

299. hydroxymethylbilane synthase, EC 2.5.1.61
   H2O + 4 porphobilinogen → 4 ammonium + preuroporphyrinogen  (cytoplasm)
   Genes: Hanpo2_15549
   Note: Included by getModelFromHomology

300. uroporphyrinogen-III synthase, EC 4.2.1.75
   preuroporphyrinogen → H2O + uroporphyrinogen III  (cytoplasm)
   Genes: Hanpo2_103670
   Note: Included by getModelFromHomology

301. uroporphyrinogen decarboxylase (uroporphyrinogen III), EC 4.1.1.37
   4 H+ + uroporphyrinogen III → 4 carbon dioxide + coproporphyrinogen III  (cytoplasm)
   Genes: Hanpo2_94825
   Note: Included by getModelFromHomology

302. coproporphyrinogen oxidase (O2 required), EC 1.3.3.3
   coproporphyrinogen III + 2 H+ + oxygen → 2 carbon dioxide + 2 H2O + protoporphyrinogen  (cytoplasm)
   Genes: Hanpo2_15747
   Note: Included by getModelFromHomology

303. proline oxidase (NAD), EC 1.5.5.2
   FAD + L-proline → 1-pyrroline-5-carboxylate + FADH2  (mitochondrion)
   Genes: Hanpo2_16911
   Note: Included by getModelFromHomology

304. purine-nucleoside phosphorylase, EC 2.4.2.1, 2.4.2.28, 3.2.2.3
   nicotinamide ribose + phosphate → alpha-D-ribose 1-phosphate(2-) + H+ + nicotinamide  (cytoplasm)
   Genes: Hanpo2_95162 and Hanpo2_15059 and Hanpo2_76560
   Note: Included by getModelFromHomology

305. guanosine phosphorylase, EC 2.4.2.1
   guanosine + phosphate ⇌ alpha-D-ribose 1-phosphate(2-) + guanine  (cytoplasm)
   Genes: Hanpo2_76560
   Note: Included by getModelFromHomology

306. inosine phosphorylase, EC 2.4.2.1
   inosine + phosphate ⇌ alpha-D-ribose 1-phosphate(2-) + hypoxanthine  (cytoplasm)
   Genes: Hanpo2_76560
   Note: Included by getModelFromHomology

307. guanosine phosphorylase, EC 2.4.2.1
   guanosine + phosphate ⇌ alpha-D-ribose 1-phosphate(2-) + guanine  (mitochondrion)
   Genes: Hanpo2_76560
   Note: Included by getModelFromHomology

308. pyrroline-5-carboxylate reductase, EC 1.5.1.2
   1-pyrroline-5-carboxylate + 2 H+ + NADPH → L-proline + NADP(+)  (cytoplasm)
   Genes: Hanpo2_15878
   Note: Included by getModelFromHomology

309. riboflavin kinase, EC 2.7.1.26
   ATP + riboflavin → ADP + FMN + H+  (mitochondrion)
   Genes: Hanpo2_95934
   Note: Included by getModelFromHomology

310. squalene epoxidase (NAD), EC 1.14.14.17
   H+ + NADH + oxygen + squalene → (S)-2,3-epoxysqualene + H2O + NAD  (endoplasmic reticulum)
   Genes: Hanpo2_17351
   Note: Included by getModelFromHomology

311. squalene epoxidase (NADP), EC 1.14.14.17
   H+ + NADPH + oxygen + squalene → (S)-2,3-epoxysqualene + H2O + NADP(+)  (endoplasmic reticulum)
   Genes: Hanpo2_17351
   Note: Included by getModelFromHomology

312. trans-pentaprenyltranstransferase, EC 2.5.1.-
   isopentenyl diphosphate + pentaprenyl diphosphate → diphosphate + hexaprenyl diphosphate  (mitochondrion)
   Genes: Hanpo2_16303
   Note: Included by getModelFromHomology

313. hydroxybenzoate octaprenyltransferase, EC 2.5.1.39
   4-hydroxybenzoate + hexaprenyl diphosphate → 3-hexaprenyl-4-hydroxybenzoic acid + diphosphate  (mitochondrion)
   Genes: Hanpo2_15831 or Hanpo2_16458
   Note: Included by getModelFromHomology

314. elongase I (3-oxotetradecanoyl-CoA), EC 2.3.1.199
   lauroyl-CoA + malonyl-CoA + H+ → carbon dioxide + coenzyme A + 3-oxotetradecanoyl-CoA  (endoplasmic reticulum membrane)
   Genes: Hanpo2_85337 or Hanpo2_87824
   Note: Included by getModelFromHomology

315. B-ketoacyl-CoA reductase ((S)-3-hydroxytetradecanoyl-CoA), EC 1.1.1.330
   H+ + 3-oxotetradecanoyl-CoA + NADPH → NADP(+) + (S)-3-hydroxytetradecanoyl-CoA  (endoplasmic reticulum membrane)
   Genes: Hanpo2_15214
   Note: Included by getModelFromHomology

316. B-hydroxyacyl-CoA dehydratase (trans-tetradec-2-enoyl-CoA), EC 4.2.1.134
   (S)-3-hydroxytetradecanoyl-CoA ⇌ H2O + trans-tetradec-2-enoyl-CoA  (endoplasmic reticulum membrane)
   Genes: Hanpo2_17379
   Note: Included by getModelFromHomology

317. trans-2-enoyl-CoA reductase (n-C14:0CoA), EC 1.3.1.93
   H+ + NADPH + trans-tetradec-2-enoyl-CoA → myristoyl-CoA + NADP(+)  (endoplasmic reticulum membrane)
   Genes: Hanpo2_15639
   Note: Included by getModelFromHomology

318. elongase I (3-oxopalmitoyl-CoA), EC 2.3.1.199
   malonyl-CoA + H+ + myristoyl-CoA → carbon dioxide + coenzyme A + 3-oxopalmitoyl-CoA  (endoplasmic reticulum membrane)
   Genes: Hanpo2_85337 or Hanpo2_87824
   Note: Included by getModelFromHomology

319. B-ketoacyl-CoA reductase ((S)-3-hydroxypalmitoyl-CoA), EC 1.1.1.330
   H+ + 3-oxopalmitoyl-CoA + NADPH → NADP(+) + (S)-3-hydroxypalmitoyl-CoA  (endoplasmic reticulum membrane)
   Genes: Hanpo2_15214
   Note: Included by getModelFromHomology

320. B-hydroxyacyl-CoA dehydratase (trans-hexadec-2-enoyl-CoA), EC 4.2.1.134
   (S)-3-hydroxypalmitoyl-CoA ⇌ H2O + trans-hexadec-2-enoyl-CoA  (endoplasmic reticulum membrane)
   Genes: Hanpo2_17379
   Note: Included by getModelFromHomology

321. trans-2-enoyl-CoA reductase (n-C16:0CoA), EC 1.3.1.93
   H+ + NADPH + trans-hexadec-2-enoyl-CoA → palmitoyl-CoA + NADP(+)  (endoplasmic reticulum membrane)
   Genes: Hanpo2_15639
   Note: Included by getModelFromHomology

322. elongase II (3-oxooctadecanoyl-CoA), EC 2.3.1.199
   malonyl-CoA + H+ + palmitoyl-CoA → carbon dioxide + coenzyme A + 3-oxooctadecanoyl-CoA  (endoplasmic reticulum membrane)
   Genes: Hanpo2_85337 or Hanpo2_87824
   Note: Included by getModelFromHomology

Subsystem: Biosynthesis of secondary metabolites